Troponin, cardiac muscle

Organism: Drosophila melanogaster

Subunits
Calmodulin, isoform C (Cam, UniProt A0A0B4LF57)
Troponin I (wupA, UniProt Q9VWY4). Troponin I is the ATPase inhibitory subunit of troponin in the thin filament regulatory complex. Involved in the development and maintenance of muscle and nervous system. May also be involved in the cytoskeletal apparatus.
Troponin T, skeletal muscle (up, UniProt Q9VYB5). Troponin T is the tropomyosin-binding subunit of troponin, the thin filament regulatory complex which confers calcium-sensitivity to striated muscle actomyosin ATPase activity.